AGORA2 Eggerthella lenta W1BHI6: Vitamin B2 metabolism
Organism: Eggerthella lenta W1BHI6
4 reactions and 8 genes.

- ATP + GTP → AMP + Guanosine 3-diphosphate 5-triphosphate + H+ in the cytosol. GTP diphosphokinase (EC 2.7.6.5), encoded by (Eggerthella_lenta_W1BHI6.CDS.1159 or Eggerthella_lenta_W1BHI6.CDS.1159_CDS) or (Eggerthella_lenta_W1BHI6.CDS.2499_CDS or Eggerthella_lenta_W1BHI6.CDS.2499).
- H2O + NMN → phosphate + N-Ribosylnicotinamide in the cytosol. 5-Nucleotidase (dTMP) (EC 3.1.3.35, 3.1.3.5, 3.1.3.89), encoded by Eggerthella_lenta_W1BHI6.CDS.2439_CDS or Eggerthella_lenta_W1BHI6.CDS.2439.
- ATP + Riboflavin → ADP + FMN + H+ in the cytosol. Riboflavin Kinase (EC 2.7.1.26), encoded by (Eggerthella_lenta_W1BHI6.CDS.374 or Eggerthella_lenta_W1BHI6.CDS.374_CDS) and (Eggerthella_lenta_W1BHI6.CDS.374_CDS or Eggerthella_lenta_W1BHI6.CDS.374).
- ATP + FMN + H+ → FAD + Diphosphate in the cytosol. FMN Adenylyltransferase (EC 2.7.7.2), encoded by (Eggerthella_lenta_W1BHI6.CDS.374_CDS or Eggerthella_lenta_W1BHI6.CDS.374) and (Eggerthella_lenta_W1BHI6.CDS.374 or Eggerthella_lenta_W1BHI6.CDS.374_CDS).

Genes: Eggerthella_lenta_W1BHI6.CDS.374_CDS, Eggerthella_lenta_W1BHI6.CDS.374, Eggerthella_lenta_W1BHI6.CDS.1159, Eggerthella_lenta_W1BHI6.CDS.1159_CDS, Eggerthella_lenta_W1BHI6.CDS.2499_CDS, Eggerthella_lenta_W1BHI6.CDS.2499, Eggerthella_lenta_W1BHI6.CDS.2439_CDS, Eggerthella_lenta_W1BHI6.CDS.2439